Carbohydrates and related molecules in Treponema putidum OMZ 758
Subsystem of EMBL GEMs Treponema putidum OMZ 758, a genome-scale metabolic model of Treponema putidum OMZ 758. It holds 8 reactions and 4 genes.
The model file names no subsystems; reactions are grouped by the subsystem or pathway that their identifiers have in BiGG, VMH, KEGG or MetaCyc, so a group may be only a fragment of its pathway.

1. Aldehyde dehydrogenase  propanal  NAD
   H2O + NAD+ + Propanal => 2 H+ + NADH + Propionate (n-C3:0)  (cytosol)
   Genes: WP_044978534.1

2. Aldehyde dehydrogenase  aminoacetaldehyde  NAD
   H2O + NAD+ + Aminoacetaldehyde => Glycine + H+ + NADH  (cytosol)
   Genes: WP_044978534.1

3. Arabinose reductase, EC 1.1.1.2, 1.1.1.21
   L-Arabinose + H+ + NADPH <=> NADP+ + L Arabinitol  (cytosol)
   Genes: WP_044978678.1

4. Glyoxalate carboligase, EC 4.1.1.47
   2 Glyoxylate + H+ => CO2 + 2 Hydroxy 3 oxopropanoate  (cytosol)

5. 2 hydroxy 3 oxopropionate reductase  NAD, EC 1.1.1, 1.1.1.60
   (R)-Glycerate + NAD+ <=> H+ + NADH + 2 Hydroxy 3 oxopropanoate  (cytosol)
   Genes: WP_044978809.1

6. Methyl cis aconitase
   2-Methylcitrate <=> Methylisocitrate  (cytosol)

7. Maltodextrin glucosidase  dextrin
   2 H2O + Dextrin => 2 D-Glucose  (cytosol)
   Genes: WP_044977989.1

8. Succinate dehydrogenase
   FADH2 [cytosol] + 2 H+ [extracellular space] + Menaquinone 7 [cytosol] => FAD [cytosol] + 2 H+ [cytosol] + Menaquinol 7 [cytosol]